Two-component system - Zobellella denitrificans
KEGG pathway zdf02020
Organism: Zobellella denitrificans (Prokaryotes > Bacteria > other Gammaproteobacteria > Zobellella)
Derived from the reference map by orthology, which does not show that the pathway is active here.
Class: Environmental Information Processing > Signal transduction

Two-component signal transduction systems enable bacteria to sense, respond, and adapt to changes in their environment or in their intracellular state. Each two-component system consists of a sensor protein-histidine kinase (HK) and a response regulator (RR). In the prototypical two-component pathway, the sensor HK phosphorylates its own conserved His residue in response to a signal(s) in the environment. Subsequently, the phosphoryl group of HK is transferred onto a specific Asp residue on the RR. The activated RR can then effect changes in cellular physiology, often by regulating gene expression. Two-component pathways thus often enable cells to sense and respond to stimuli by inducing changes in transcription.

## Interactions and regulation (reference wiring, genes placed by orthology)
Orthophosphate is linked to phoR (relation type not given).
phoR activates AN401_06220 [phoB] by phosphorylation.
Nitrate/Nitrite is linked to AN401_10120 [narX] (relation type not given).
AN401_10120 [narX] activates AN401_11370 [narL] by phosphorylation.
AN401_11370 [narL] represses expression of AN401_03915 [frdA], AN401_03910 [frdB], AN401_03905 [frdC] and AN401_03900 [frdD].
D-Glucose is linked to AN401_12760 [rcsF] (relation type not given).
AN401_15630 [csrA] induces expression of AN401_02450 [barA].
AN401_02450 [barA] activates sirA by phosphorylation.
Copper is linked to AN401_07630 [cusS] (relation type not given).
AN401_07630 [cusS] activates AN401_07585 [cusR] by phosphorylation.
AN401_07585 [cusR] induces expression of AN401_07635 [cusC] and AN401_07645 [cusA].
L-Noradrenaline/L-Adrenaline activates AN401_00430 [qseC]/AN401_05050 [qseC].
AN401_00430 [qseC]/AN401_05050 [qseC] activates AN401_00435 [qseB]/AN401_05055 [qseB] by phosphorylation.
AN401_00435 [qseB]/AN401_05055 [qseB] induces expression of AN401_04395 [fliC]/AN401_14720 [fliC], AN401_04525 [fliA]/AN401_14690 [fliA] and motC/AN401_13850 [motA]/AN401_14685 [motA].
Potassium cation activates AN401_17370 [kdpD].
AN401_17370 [kdpD] activates AN401_17365 [kdpE] by phosphorylation.
Ubiquinone/Menaquinone/2-Demethylmenaquinone inhibits AN401_01490 [arcB].
AN401_01490 [arcB] activates AN401_12650 [arcA] by phosphorylation.
AN401_04720 [glnD] activates AN401_02790 [glnB].
AN401_02790 [glnB] activates glnL.
glnL activates glnG by phosphorylation.
glnG induces expression of glnA group (glnA, AN401_11285 [glnA], AN401_11290 [glnA], AN401_16815 [glnA]).
Nitrogen is linked to glnL (relation type not given).
AN401_15195 [atoC] induces expression of AN401_11865 [ACAT]/AN401_15760 [ACAT].
Succinate/(S)-Malate/L-Aspartate is linked to AN401_13985 [dctB]/AN401_16875 [dctB] (relation type not given).
AN401_13985 [dctB]/AN401_16875 [dctB] activates AN401_13990 [dctD]/AN401_16880 [dctD]/AN401_16910 [dctD] by phosphorylation.
AN401_16425 [rpoN] induces expression of AN401_15955 [pilA].
L-Noradrenaline/L-Adrenaline is linked to AN401_00430 [qseC]/AN401_05050 [qseC] (relation type not given).
AN401_00430 [qseC]/AN401_05050 [qseC] indirectly activates AN401_01145 [glrK].
AN401_01145 [glrK] activates the complex of AN401_01155 [glrR] + AN401_16425 [rpoN] by phosphorylation.
The complex of AN401_04540 [cheA]/AN401_15080 [cheA] + AN401_07440 [aer] group (AN401_07440 [aer], AN401_11410 [aer], AN401_16985 [aer], AN401_00495 [mcp], AN401_00655 [mcp], AN401_01895 [mcp], AN401_02265 [mcp], AN401_05585 [mcp], AN401_05930 [mcp], AN401_07760 [mcp], AN401_08700 [mcp], AN401_09665 [mcp], AN401_12110 [mcp], AN401_12340 [mcp], AN401_13240 [mcp], AN401_13735 [mcp], AN401_15065 [mcp], AN401_15075 [mcp], AN401_15095 [mcp], AN401_15915 [mcp], AN401_16195 [mcp], AN401_16755 [mcp], AN401_17395 [mcp], AN401_19235 [mcp]) + AN401_04565 [cheW]/AN401_04570 [cheW]/AN401_15070 [cheW] activates AN401_04530 [cheY]/AN401_15090 [cheY], AN401_04545 [cheB]/AN401_15050 [cheB] and AN401_04330 [cheV] by phosphorylation.
AN401_04545 [cheB]/AN401_15050 [cheB] inhibits AN401_07440 [aer] group by demethylation.
AN401_04335 [cheR]/AN401_15060 [cheR] activates AN401_07440 [aer] group by methylation.
AI-2 is linked to AN401_18945 [luxP] (relation type not given).
AN401_04420 [flrA] induces expression of AN401_04425 [flrB].
AN401_04425 [flrB] activates AN401_04430 [flrC]/AN401_14830 [flrC] by phosphorylation.
AN401_16425 [rpoN] induces expression of AN401_04425 [flrB].
Pyruvate activates AN401_05765 [btsS].
AN401_05765 [btsS] activates AN401_05760 [btsR] by phosphorylation.
AN401_04320 [flgM]/AN401_14790 [flgM] inhibits AN401_04525 [fliA]/AN401_14690 [fliA].

## Genes
phoR (AN401_06225): phosphate regulon sensor protein [K07636; EC 2.7.13.3]
AN401_06220: transcriptional regulator PhoB [K07657]
AN401_06230: phosphate-binding protein [K02040]
AN401_09835: porin [K09476]
AN401_07630: sensor protein pcoS [K07644; EC 2.7.13.3]
AN401_07585: transcriptional regulator [K07665]
AN401_07635: hypothetical protein [K07796]
AN401_07645: cation transporter [K07787]
AN401_00430: histidine kinase [K07645; EC 2.7.13.3]
AN401_05050: hypothetical protein [K07645; EC 2.7.13.3]
AN401_00435: XRE family transcriptional regulator [K07666]
AN401_05055: transcriptional regulator [K07666]
AN401_04395: hypothetical protein [K02406]
AN401_14720: Lateral flagellin [K02406]
AN401_04525: RNA polymerase subunit sigma-70 [K02405]
AN401_14690: flagellar biosynthesis sigma factor [K02405]
motC (AN401_04550): flagellar motor protein [K02556]
AN401_13850: flagellar motor protein PomA [K02556]
AN401_14685: chemotaxis protein [K02556]
AN401_17370: hypothetical protein [K07646; EC 2.7.13.3]
AN401_17365: transcriptional regulator [K07667]
AN401_04135: chaperone protein TorD [K03533]
AN401_01490: ATPase [K07648; EC 2.7.13.3]
AN401_12650: TorR family transcriptional regulator [K07773]
AN401_06560: transporter [K07793]
AN401_07820: tripartite tricarboxylate transporter TctA [K07793]
AN401_14070: tricarboxylate transporter [K07793]
AN401_14345: hypothetical protein [K07793]
AN401_06565: TctB protein [K07794]
AN401_07815: tricarboxylic transporter [K07794]
AN401_14350: hypothetical protein [K07794]
AN401_06570: tricarboxylic transporter [K07795]
AN401_07810: C4-dicarboxylate ABC transporter substrate-binding protein [K07795]
AN401_14065: tricarboxylate transporter [K07795]
AN401_00885: cytochrome oxidase assembly [K02259; EC 1.17.99.9]
dnaA (AN401_00005): chromosomal replication initiation protein [K02313]
AN401_03945: D-alanyl-D-alanine dipeptidase [K08641; EC 3.4.13.22]
AN401_06745: D-alanyl-D-alanine dipeptidase [K08641; EC 3.4.13.22]
AN401_05330: malate dehydrogenase [K00027; EC 1.1.1.38]
AN401_05765: histidine kinase [K27882; EC 2.7.13.3]
AN401_05760: response regulator [K27883]
AN401_10120: hypothetical protein [K07673; EC 2.7.13.3]
AN401_11370: hypothetical protein [K07684]
AN401_03915: fumarate reductase [K00244; EC 1.3.5.1]
AN401_03910: fumarate reductase [K00245; EC 1.3.5.1]
AN401_03905: fumarate reductase [K00246]
AN401_03900: fumarate reductase [K00247]
AN401_12760: exopolysaccharide biosynthesis protein [K06080]
AN401_02450: histidine kinase [K07678; EC 2.7.13.3]
sirA (AN401_05395): response regulator [K07689]
AN401_15630: carbon storage regulator [K03563]
AN401_05785: hypothetical protein [K02651]
AN401_11825: hypothetical protein [K02651]
AN401_05810: pilus assembly protein CpaB [K02279]
AN401_11810: hypothetical protein [K02279]
AN401_05815: pilus assembly protein CpaC [K02280]
AN401_11805: hypothetical protein [K02280]
AN401_05840: pilus assembly protein CpaF [K02282]
AN401_05845: pilus assembly protein CpaF [K02283; EC 7.4.2.8]
AN401_05850: pilus assembly protein TadB [K12510]
AN401_05855: hypothetical protein [K12511]
AN401_11525: hypothetical protein [K27080]
AN401_04720: protein-PII uridylyltransferase [K00990; EC 2.7.7.59]
AN401_02790: transcriptional regulator [K04751]
glnL (AN401_18615): nitrogen regulation protein NR(II) [K07708; EC 2.7.13.3]
glnG (AN401_18620): nitrogen regulation protein NR(I) [K07712]
AN401_11285: glutamine synthetase [K01915; EC 6.3.1.2]
AN401_11290: gamma-glutamylputrescine synthetase [K01915; EC 6.3.1.2]
AN401_16815: gamma-glutamylputrescine synthetase [K01915; EC 6.3.1.2]
glnA (AN401_18595): glutamine synthetase [K01915; EC 6.3.1.2]
AN401_15195: response regulator [K07714]
AN401_11865: acetyl-CoA acetyltransferase [K00626; EC 2.3.1.9]
AN401_15760: acetyl-CoA acetyltransferase [K00626; EC 2.3.1.9]
AN401_16905: hypothetical protein [K08475; EC 2.7.13.3]
AN401_13985: histidine kinase [K10125; EC 2.7.13.3]
AN401_16875: histidine kinase [K10125; EC 2.7.13.3]
AN401_13990: Fis family transcriptional regulator [K10126]
AN401_16880: C4-dicarboxylate ABC transporter [K10126]
AN401_16910: C4-dicarboxylate ABC transporter [K10126]
AN401_16425: RNA polymerase factor sigma-54 [K03092]
AN401_15955: hypothetical protein [K02650]
AN401_01145: histidine kinase [K07711; EC 2.7.13.3]
AN401_01155: response regulator GlrR [K07715]
AN401_04335: chemotaxis protein CheR [K00575; EC 2.1.1.80]
AN401_15060: SAM-dependent methyltransferase [K00575; EC 2.1.1.80]
AN401_00495: chemotaxis protein [K03406]
AN401_00655: chemotaxis protein [K03406]
AN401_01895: chemotaxis protein [K03406]
AN401_02265: chemotaxis protein [K03406]
AN401_05585: chemotaxis protein [K03406]
AN401_05930: chemotaxis protein [K03406]
AN401_07760: hypothetical protein [K03406]
AN401_08700: hypothetical protein [K03406]
AN401_09665: hypothetical protein [K03406]
AN401_12110: chemotaxis protein [K03406]
AN401_12340: chemotaxis protein [K03406]
AN401_13240: hypothetical protein [K03406]
AN401_13735: chemotaxis protein [K03406]
AN401_15065: hypothetical protein [K03406]
AN401_15075: histidine kinase [K03406]
AN401_15095: hypothetical protein [K03406]
AN401_15915: hypothetical protein [K03406]
AN401_16195: chemotaxis protein [K03406]
AN401_16755: chemotaxis protein [K03406]
AN401_17395: chemotaxis protein [K03406]
AN401_19235: chemotaxis protein [K03406]
AN401_07440: chemotaxis protein [K03776]
AN401_11410: aerotaxis receptor Aer [K03776]
AN401_16985: chemotaxis protein [K03776]
AN401_04565: hypothetical protein [K03408]
AN401_04570: chemotaxis protein CheW [K03408]
AN401_15070: chemotaxis protein CheW [K03408]
AN401_04540: chemotaxis protein CheA [K03407; EC 2.7.13.3]
AN401_15080: chemotaxis protein CheA [K03407; EC 2.7.13.3]
AN401_04530: histidine kinase [K03413]
AN401_15090: chemotaxis protein CheY [K03413]
AN401_04545: chemotaxis protein CheY [K03412; EC 3.1.1.61, 3.5.1.44]
AN401_15050: chemotaxis protein CheY [K03412; EC 3.1.1.61, 3.5.1.44]
AN401_04330: chemotaxis protein CheW [K03415]
AN401_18945: sugar ABC transporter substrate-binding protein [K10910]
AN401_00585: C4-dicarboxylate ABC transporter substrate-binding protein [K11688]
AN401_01805: C4-dicarboxylate ABC transporter substrate-binding protein [K11688]
AN401_02155: C4-dicarboxylate ABC transporter [K11688]
AN401_02330: C4-dicarboxylate ABC transporter [K11688]
AN401_02905: C4-dicarboxylate ABC transporter substrate-binding protein [K11688]
AN401_02940: ABC transporter substrate-binding protein [K11688]
AN401_06760: TRAP transporter [K11688]
AN401_08075: C4-dicarboxylate ABC transporter [K11688]
AN401_12500: C4-dicarboxylate ABC transporter [K11688]
AN401_12560: C4-dicarboxylate ABC transporter substrate-binding protein [K11688]
AN401_14580: C4-dicarboxylate ABC transporter substrate-binding protein [K11688]
AN401_14955: C4-dicarboxylate ABC transporter substrate-binding protein [K11688]
AN401_15790: ABC transporter substrate-binding protein [K11688]
AN401_17475: hypothetical protein [K11688]
AN401_00590: C4-dicarboxylate ABC transporter permease [K11689]
AN401_01800: C4-dicarboxylate ABC transporter [K11689]
AN401_02150: hypothetical protein [K11689]
AN401_02335: C4-dicarboxylate ABC transporter permease [K11689]
AN401_02910: TRAP C4-dicarboxylate transporter [K11689]
AN401_02945: permease [K11689]
AN401_06755: TRAP transporter [K11689]
AN401_07320: C4-dicarboxylate ABC transporter substrate-binding protein [K11689]
AN401_08080: hypothetical protein [K11689]
AN401_12495: C4-dicarboxylate ABC transporter permease [K11689]
AN401_12565: hypothetical protein [K11689]
AN401_14575: C4-dicarboxylate ABC transporter permease [K11689]
AN401_14960: C4-dicarboxylate ABC transporter permease [K11689]
AN401_15800: C4-dicarboxylate ABC transporter [K11689]
AN401_17480: hypothetical protein [K11689]
AN401_00595: C4-dicarboxylate ABC transporter permease [K11690]
AN401_01795: C4-dicarboxylate ABC transporter permease [K11690]
AN401_02145: C4-dicarboxylate ABC transporter permease [K11690]
AN401_02340: C4-dicarboxylate ABC transporter permease [K11690]
AN401_02915: C4-dicarboxylate ABC transporter permease [K11690]
AN401_02950: hypothetical protein [K11690]
AN401_06750: C4-dicarboxylate ABC transporter permease [K11690]
AN401_07325: C4-dicarboxylate ABC transporter permease [K11690]
AN401_08085: hypothetical protein [K11690]
AN401_12490: C4-dicarboxylate ABC transporter permease [K11690]
AN401_12570: C4-dicarboxylate ABC transporter permease [K11690]
AN401_14570: C4-dicarboxylate ABC transporter permease [K11690]
AN401_14965: C4-dicarboxylate ABC transporter permease [K11690]
AN401_15795: L-dehydroascorbate transporter large permease subunit [K11690]
AN401_17485: C4-dicarboxylate ABC transporter permease [K11690]
AN401_04420: Fis family transcriptional regulator [K10941]
AN401_04425: histidine kinase [K10942; EC 2.7.13.3]
AN401_04430: Fis family transcriptional regulator [K10943]
AN401_14830: AAA family ATPase [K10943]
AN401_03370: Crp/Fnr family transcriptional regulator [K10914]
AN401_04680: glutaminase [K01425; EC 3.5.1.2]
AN401_16335: ubiquinol-cytochrome C reductase [K00411; EC 7.1.1.8]
AN401_16330: cytochrome B [K00412]
AN401_16325: cytochrome C [K00413]
AN401_09205: cytochrome C oxidase Cbb3 [K00404; EC 7.1.1.9]
AN401_09210: peptidase S41 [K00405]
AN401_09215: cytochrome c oxidase subunit CcoQ [K00407]
AN401_09220: cytochrome C oxidase Cbb3 [K00406]
AN401_15185: cytochrome D ubiquinol oxidase subunit I [K00425; EC 7.1.1.7]
AN401_15180: ubiquinol oxidase subunit II [K00426; EC 7.1.1.7]
tolC (AN401_02070): outer membrane channel protein [K12340]
AN401_08870: protein tyrosine phosphatase [K25307; EC 3.1.3.48]
AN401_04320: hypothetical protein [K02398]
AN401_14790: hypothetical protein [K02398]

## Compounds on the reference map, across all species
Oxygen; Orthophosphate; L-Glutamate; D-Glucose; Manganese; Oxaloacetate; Zinc cation; Succinate; L-Aspartate; L-Glutamine; Copper; Nitrite; D-Glucose 6-phosphate; Fumarate; (S)-Malate; Citrate; Acetoacetate; CO; Potassium cation; Nitrate; Hydrogen; Nickel; Magnesium cation; Ubiquinone; Nitric oxide; L-Noradrenaline; Nitrogen; L-Adrenaline; Menaquinone; L-Fucose; Trimethylamine N-oxide; Bacitracin; Tetrathionate; (3R)-3-Hydroxydodecanoyl-[acyl-carrier protein]; 2-Demethylmenaquinone; Fe-enterobactin; Vancomycin; Lead; Polymyxin B; N-(3-(S)-Hydroxybutyryl)homoserine lactone; 3-Hydroxy-palmitic acid methyl ester; Ramoplanin A2; Colistin sulfate; Fe3+; AI-2; 3',5'-Cyclic diGMP; CAI-1; 12-Methyltetradecanoic acid; cis-11-Methyl-2-dodecenoic acid; AIP-1; CSP; AIP-2; AIP-3; AIP-4; AgrD1 peptide

## Related pathways
Oxidative phosphorylation; Peptidoglycan biosynthesis; Nitrogen metabolism; Bacterial chemotaxis; Flagellar assembly; Bacterial secretion system
